Peptidoglycan recycling in Paenirhizobium selenitireducens ATCC BAA-1503

Class: Cell wall biogenesis. Proteins placed by automatic annotation (unreviewed entries).

Member: anhydro-N-acetylmuramic acid kinase (EC 2.7.1.170). Genes: anmK (RHIZ70_3150, A0A376AHW0)
  1,6-anhydro-N-acetyl-beta-muramate + ATP + H2O = N-acetyl-D-muramate 6-phosphate + ADP + H(+) [RHEA:24952]
